Thiamine diphosphate biosynthesis in Methanothrix harundinacea 6Ac

Class: Cofactor biosynthesis. Proteins placed by automatic annotation (unreviewed entries).

Sub-pathway: thiamine diphosphate from thiamine phosphate
Step 1 of 1: thiamine-phosphate kinase (EC 2.7.4.16). Genes: thiL (Mhar_2188, G7WQI7)
  thiamine phosphate + ATP = thiamine diphosphate + ADP [RHEA:15913]

Not placed at a step:
Member: tRNA uracil 4-sulfurtransferase (EC 2.8.1.4). Genes: thiI (Mhar_1535, G7WP55)
  [ThiI sulfur-carrier protein]-S-sulfanyl-L-cysteine + a uridine in tRNA + 2 reduced [2Fe-2S]-[ferredoxin] + ATP + H(+) = [ThiI sulfur-carrier protein]-L-cysteine + a 4-thiouridine in tRNA + 2 oxidized [2Fe-2S]-[ferredoxin] + AMP + diphosphate [RHEA:24176]
  [ThiS sulfur-carrier protein]-C-terminal Gly-Gly-AMP + S-sulfanyl-L-cysteinyl-[cysteine desulfurase] + AH2 = [ThiS sulfur-carrier protein]-C-terminal-Gly-aminoethanethioate + L-cysteinyl-[cysteine desulfurase] + A + AMP + 2 H(+) [RHEA:43340]
Member: phosphomethylpyrimidine synthase (EC 4.1.99.17). Genes: thiC (Mhar_0017, G7WJW9)
  5-amino-1-(5-phospho-beta-D-ribosyl)imidazole + S-adenosyl-L-methionine = 4-amino-2-methyl-5-(phosphooxymethyl)pyrimidine + CO + 5'-deoxyadenosine + formate + L-methionine + 3 H(+) [RHEA:24840]
Member: sulfide-dependent adenosine diphosphate thiazole synthase (EC 2.4.2.59). Genes: thi4 (Mhar_2378, G7WRI7)
  hydrogen sulfide + glycine + NAD(+) = ADP-5-ethyl-4-methylthiazole-2-carboxylate + nicotinamide + 3 H2O + H(+) [RHEA:55704]
